# Pyrimidine metabolism - Arcobacter iocasae
KEGG pathway aie00240
Organism: Arcobacter iocasae (Prokaryotes > Bacteria > Campylobacterota > Arcobacter)
Derived from the reference map by orthology, which does not show that the pathway is active here.
Only part of this genome's gene assignments is listed here.
Class: Metabolism > Nucleotide metabolism

## Pyrimidine deoxyribonucleotide biosynthesis, UDP => dTTP (module M00938, partly present)
1. UDP => dUDP. Reaction R02018.
2. dUDP <=> dUTP. ATP + dUDP <=> ADP + dUTP (R02331, EC 2.7.4.6). Catalysed by nucleoside-diphosphate kinase: ndk (LXN10_04670).
3. dUTP => dUMP. Reaction R02100.
4. dUMP => dTMP. dUMP + 5,10-Methylenetetrahydrofolate <=> Dihydrofolate + dTMP (R02101, EC 2.1.1.45). Catalysed by thymidylate synthase: LXN10_04410.
5. dTMP => dTDP. ATP + dTMP <=> ADP + dTDP (R02094, EC 2.7.4.9). Catalysed by dTMP kinase: tmk (LXN10_00515).
6. dTDP <=> dTTP. ATP + dTDP <=> ADP + dTTP (R02093, EC 2.7.4.6). Catalysed by nucleoside-diphosphate kinase: ndk.

## Pyrimidine ribonucleotide biosynthesis, UMP => UDP/UTP,CDP/CTP (module M00052, partly present)
1. UMP <=> UDP. ATP + UMP <=> ADP + UDP (R00158, EC 2.7.4.22). Catalysed by uridylate kinase: pyrH (LXN10_11170).
2. UDP <=> UTP. ATP + UDP <=> ADP + UTP (R00156, EC 2.7.4.6). Catalysed by nucleoside-diphosphate kinase: ndk.
3. UTP => CTP. Reaction R00571 or R00573.
4. CTP <=> CDP. ATP + CDP <=> ADP + CTP (R00570, EC 2.7.4.6). Catalysed by nucleoside-diphosphate kinase: ndk.

## Further reactions
* L-Glutamine => Carbamoyl phosphate. 2 ATP + L-Glutamine + HCO3- + H2O <=> 2 ADP + Orthophosphate + L-Glutamate + Carbamoyl phosphate (R00575, EC 6.3.5.5). Catalysed by carbamoyl-phosphate synthase large subunit: carB (LXN10_13685); carbamoyl-phosphate synthase small subunit: carA (LXN10_07815).
* Carbamoyl phosphate => N-Carbamoyl-L-aspartate. Carbamoyl phosphate + L-Aspartate <=> Orthophosphate + N-Carbamoyl-L-aspartate (R01397, EC 2.1.3.2). Catalysed by aspartate carbamoyltransferase catalytic subunit: LXN10_04730.
* N-Carbamoyl-L-aspartate <=> (S)-Dihydroorotate. (S)-Dihydroorotate + H2O <=> N-Carbamoyl-L-aspartate (R01993, EC 3.5.2.3). Catalysed by dihydroorotase: pyrC (LXN10_05245).
* Orotate + 5-Phospho-alpha-D-ribose 1-diphosphate <=> Orotidine 5'-phosphate. Orotidine 5'-phosphate + Diphosphate <=> Orotate + 5-Phospho-alpha-D-ribose 1-diphosphate (R01870, EC 2.4.2.10). Catalysed by orotate phosphoribosyltransferase: pyrE (LXN10_06255).
* Orotidine 5'-phosphate => UMP. Orotidine 5'-phosphate <=> UMP + CO2 (R00965, EC 4.1.1.23). Catalysed by orotidine-5'-phosphate decarboxylase: pyrF (LXN10_02125).
* Uracil => UMP. UMP + Diphosphate <=> Uracil + 5-Phospho-alpha-D-ribose 1-diphosphate (R00966, EC 2.4.2.9). Catalysed by uracil phosphoribosyltransferase: upp (LXN10_02075).
* UMP => Uridine. UMP + H2O <=> Uridine + Orthophosphate (R00963, EC 3.1.3.5). Catalysed by 5'/3'-nucleotidase: surE (LXN10_06150).
* dUMP => dUDP. ATP + dUMP <=> ADP + dUDP (R02098, EC 2.7.4.9). Catalysed by dTMP kinase: tmk.
* dUMP => Deoxyuridine. dUMP + H2O <=> Deoxyuridine + Orthophosphate (R02102, EC 3.1.3.5). Catalysed by 5'/3'-nucleotidase: surE.
* dTMP => Thymidine. dTMP + H2O <=> Thymidine + Orthophosphate (R01569, EC 3.1.3.5). Catalysed by 5'/3'-nucleotidase: surE.
* dTTP => dTMP. dTTP + H2O <=> dTMP + Diphosphate (R11323, EC 3.6.1.-). Catalysed by nucleoside triphosphate pyrophosphatase: maf (LXN10_08690).
* UTP => UMP. UTP + H2O <=> UMP + Diphosphate (R00662, EC 3.6.1.-). Catalysed by nucleoside triphosphate pyrophosphatase: maf.
* CTP => CMP. CTP + H2O <=> CMP + Diphosphate (R00515, EC 3.6.1.-). Catalysed by nucleoside triphosphate pyrophosphatase: maf.
* Cytosine => Uracil. Cytosine + H2O <=> Uracil + Ammonia (R00974, EC 3.5.4.1). Catalysed by cytosine/creatinine deaminase: LXN10_01220.
* CMP => Cytidine. CMP + H2O <=> Cytidine + Orthophosphate (R00511, EC 3.1.3.5). Catalysed by 5'/3'-nucleotidase: surE.
* dCDP <=> dCTP. ATP + dCDP <=> ADP + dCTP (R02326, EC 2.7.4.6). Catalysed by nucleoside-diphosphate kinase: ndk.
* dCMP => dUMP. dCMP + H2O <=> dUMP + Ammonia (R01663, EC 3.5.4.12). Catalysed by dCMP deaminase: LXN10_07285.
* dCMP => Deoxycytidine. dCMP + H2O <=> Deoxycytidine + Orthophosphate (R01664, EC 3.1.3.5). Catalysed by 5'/3'-nucleotidase: surE.
* 2'-Deoxy-5-hydroxymethylcytidine-5'-diphosphate => 2'-Deoxy-5-hydroxymethylcytidine-5'-triphosphate. 2'-Deoxy-5-hydroxymethylcytidine-5'-diphosphate + ATP <=> 2'-Deoxy-5-hydroxymethylcytidine-5'-triphosphate + ADP (R00139, EC 2.7.4.6). Catalysed by nucleoside-diphosphate kinase: ndk.
* 5-Methylcytosine => Thymine. 5-Methylcytosine + H2O <=> Thymine + Ammonia (R01411, EC 3.5.4.1). Catalysed by cytosine/creatinine deaminase: LXN10_01220.
* 3'-UMP => Uridine. 3'-UMP + H2O <=> Uridine + Orthophosphate (R01877, EC 3.1.3.6). Catalysed by 5'/3'-nucleotidase: surE.
* 3'-CMP => Cytidine. 3'-CMP + H2O <=> Cytidine + Orthophosphate (R02370, EC 3.1.3.6). Catalysed by 5'/3'-nucleotidase: surE.
